A KEGG organism pathway
Organism: Tistrella mobilis (Prokaryotes > Bacteria > Alphaproteobacteria > Tistrella)
Genes are placed on KEGG's reference pathway by orthology. The organism may not use every step.

## Reactions
Trinitrotoluene => 4-Hydroxylamino-2,6-dinitrotoluene. Trinitrotoluene + 2 NADPH + 2 H+ <=> 4-Hydroxylamino-2,6-dinitrotoluene + 2 NADP+ + H2O (R08014, EC 1.-.-.-). Catalysed by N-ethylmaleimide reductase: nemA (TMO_0606).
Trinitrotoluene => 4-Hydroxylamino-2,6-dinitrotoluene. Trinitrotoluene + 2 NADH + 2 H+ <=> 4-Hydroxylamino-2,6-dinitrotoluene + 2 NAD+ + H2O (R08017, EC 1.-.-.-). Catalysed by N-ethylmaleimide reductase: nemA.
Trinitrotoluene => 2-Hydroxylamino-4,6-dinitrotoluene. Trinitrotoluene + 2 NADH + 2 H+ <=> 2-Hydroxylamino-4,6-dinitrotoluene + 2 NAD+ + H2O (R08042, EC 1.-.-.-). Catalysed by N-ethylmaleimide reductase: nemA.
2,4-Dinitrotoluene => 4-Methyl-5-nitrocatechol. 2,4-Dinitrotoluene + NADH + Oxygen + H+ <=> 4-Methyl-5-nitrocatechol + NAD+ + Nitrite (R09233, EC 1.14.12.24). Catalysed by naphthalene 1,2-dioxygenase ferredoxin component: doxA (TMO_a0552).

The pathway described above: Nitrotoluene degradation - Tistrella mobilis
KEGG pathway tmo00633
Class: Metabolism > Xenobiotics biodegradation and metabolism
